UMP biosynthesis via de novo pathway in Lutibacter maritimus

Class: Pyrimidine metabolism. Proteins placed by automatic annotation (unreviewed entries).

Sub-pathway: (S)-dihydroorotate from bicarbonate
Step 1 of 3: carbamoyl-phosphate synthase (glutamine-hydrolyzing) (EC 6.3.5.5); glutaminase (EC 3.5.1.2). Genes: carA (SAMN04488006_0097, A0A1I6ST92)
  hydrogencarbonate + L-glutamine + 2 ATP + H2O = carbamoyl phosphate + L-glutamate + 2 ADP + phosphate + 2 H(+) [RHEA:18633]
  L-glutamine + H2O = L-glutamate + NH4(+) [RHEA:15889]
Step 2 of 3: aspartate carbamoyltransferase (EC 2.1.3.2). Genes: pyrB (SAMN04488006_0140, A0A1I6SUH4)
  carbamoyl phosphate + L-aspartate = N-carbamoyl-L-aspartate + phosphate + H(+) [RHEA:20013]

Sub-pathway: orotate from (S)-dihydroorotate (quinone route)
Step 1 of 1: dihydroorotate dehydrogenase (quinone) (EC 1.3.5.2). Genes: pyrD (SAMN04488006_0016, A0A1I6SP39)
  (S)-dihydroorotate + a quinone = orotate + a quinol [RHEA:30187]

Sub-pathway: UMP from orotate
Step 1 of 2: orotate phosphoribosyltransferase (EC 2.4.2.10). Genes: pyrE (SAMN04488006_2847, A0A1I6SAA4)
  orotidine 5'-phosphate + diphosphate = orotate + 5-phospho-alpha-D-ribose 1-diphosphate [RHEA:10380]
Step 2 of 2: orotidine-5'-phosphate decarboxylase (EC 4.1.1.23). Genes: pyrF (SAMN04488006_1760, A0A1I6QGL4)
  orotidine 5'-phosphate + H(+) = UMP + CO2 [RHEA:11596]
